Phosphatidylethanolamine biosynthesis in Labilibaculum manganireducens

Class: Phospholipid metabolism. Proteins placed by automatic annotation (unreviewed entries).

Sub-pathway: phosphatidylethanolamine from CDP-diacylglycerol
Step 2 of 2: phosphatidylserine decarboxylase (EC 4.1.1.65). Genes: psd (BZG01_01835, A0A2N3IFH8)
  a 1,2-diacyl-sn-glycero-3-phospho-L-serine + H(+) = a 1,2-diacyl-sn-glycero-3-phosphoethanolamine + CO2 [RHEA:20828]
